Protein homeostasis > ubiquitin-proteasome system > membrane-associated protein degradation > ER-associated protein degradation (ERAD) > delivery to proteasome > ubiquitin shuttling factor (DSK2)
Fragaria vesca, MapMan bin assignment (PLAZA 5.0)

Identifier: 19.2.4.2.4.3
Parent bin: Protein homeostasis > ubiquitin-proteasome system > membrane-associated protein degradation > ER-associated protein degradation (ERAD) > delivery to proteasome

Genes assigned to this bin (2):
- FvH4_2g16610
- FvH4_1g10501
